# Cellular respiration > oxidative phosphorylation > cytochrome c oxidase complex

Organism: Spirodela polyrhiza
Source: MapMan bin assignment (PLAZA 5.0)

Cellular respiration > oxidative phosphorylation > cytochrome c oxidase complex > core components (6):
Spipo0G0084200, Spipo21G0005000, Spipo24G0002600, Spipo2G0029700, Spipo2G0045200, Spipo5G0009200

Cellular respiration > oxidative phosphorylation > cytochrome c oxidase complex > accessory assembly components (9):
Spipo0G0140400, Spipo11G0025300, Spipo12G0045700, Spipo1G0099800, Spipo25G0009100, Spipo25G0011400, Spipo28G0001300, Spipo3G0048200, Spipo6G0028500

Identifier: 2.4.5
Parent bin: Cellular respiration > oxidative phosphorylation
Child terms with annotated genes: Cellular respiration > oxidative phosphorylation > cytochrome c oxidase complex > core components (6); Cellular respiration > oxidative phosphorylation > cytochrome c oxidase complex > accessory assembly components (9)
